Carbon fixation pathways in prokaryotes - Methanotorris igneus
KEGG pathway mig00720
Organism: Methanotorris igneus (Prokaryotes > Archaea > Methanobacteriota > Methanotorris)
The steps and any description are KEGG's general ones. This genome's genes are matched to them by orthology.
Only part of this genome's gene assignments is listed here.
Class: Metabolism > Energy metabolism

Carbon fixation is an important pathway for autotrophs living in various environments. Plants and cyanobacteria fix CO2 as organic compounds using solar energy mainly by the reductive pentose phosphate cycle (also called Calvin cycle, Calvin-Benson cycle, or Calvin-Benson-Bassham cycle). There are, at least, five additional carbon fixation pathways known to exist in autotrophic bacteria and archaea, which differ in reducing compounds, energy source, and oxygen sensitivity of enzymes. (i) The reductive citric acid cycle (Arnon-Buchanan cycle) is found in microaerophiles and anaerobes, such as green sulfur bacteria. In one complete turn of this cycle, four molecules of CO2 are fixed by the enzymes that are sensitive to oxygen, resulting in the production of one molecule of oxaloacetate, which is itself an intermediate of the cycle. (ii) The reductive acetyl-CoA pathway (Wood-Ljungdahl pathway) is found in strictly anaerobic bacteria and archaea (Proteobacteria, Planctomycetes, Spirochaetes, and Euryarchaeota), some of which are methane-forming. A bifunctional enzyme, carbon monoxide dehydrogenase/acetyl-CoA synthase, catalyzes the reactions from CO2 to CO and from CO2 to a methyl group, and then to generate acetyl-CoA. (iii) The 3-hydroxypropionate bicycle is found in some green non-sulphur bacteria of the family Chloroflexaceae. In one complete turn of this bicycle, three molecules of bicarbonate are converted into one molecule of pyruvate. In addition, this bicycle provides the secondary benefit of useful intermediates for biosynthesis: acetyl-CoA, glyoxylate, and succinyl-CoA. (iv) The hydroxypropionate-hydroxybutyrate cycle is found in aerobic Crenarchaeota, Acidianus, Metallosphaera, and Sulfolobales. Some of the intermediates and the carboxylation reactions are the same as in the 3-hydroxypropionate bicycle. One complete turn of this cycle generates two molecules of acetyl-CoA, one of which is reutilized in the the cycle and the other is removed for cell material biosynthesis. (v) The dicarboxylate-hydroxybutyrate cycle was named after its intermediates: succinate (a kind of dicarboxylate) and hydroxybutyrate. This cycle has been found only in Ignicoccus hospitals, a strictly anaerobic hyperthermophilic archaea. Recent genome study suggests that this cycle may exist in Desulfurococcales (to which Ignicoccus belongs) and Thermoproteales (a taxon close to the origin of archaea). The first half of the cycle, from acetyl-CoA to succinate-CoA, corresponds to the reductive citric acid cycle and the latter half of the cycle, from succinate-CoA to two molecules of acetyl-CoA, corresponds to the hydroxypropionate-hydroxybutyrate cycle.

Incomplete reductive citrate cycle, acetyl-CoA => oxoglutarate (module M00620, complete in this genome)
Step 1: Acetyl-CoA => Pyruvate. 2 Reduced ferredoxin + Acetyl-CoA + CO2 + 2 H+ <=> 2 Oxidized ferredoxin + Pyruvate + CoA (R01196, EC 1.2.7.1, 1.2.7.11). Catalysed by pyruvate ferredoxin oxidoreductase alpha subunit: Metig_1355; pyruvate ferredoxin oxidoreductase beta subunit: Metig_1356; pyruvate ferredoxin oxidoreductase delta subunit: Metig_1354; pyruvate ferredoxin oxidoreductase gamma subunit: Metig_1353; 2-oxoglutarate/2-oxoacid ferredoxin oxidoreductase subunit alpha: Metig_1090; 2-oxoglutarate/2-oxoacid ferredoxin oxidoreductase subunit beta: Metig_1429.
Step 2: Pyruvate => Oxaloacetate. ATP + Pyruvate + HCO3- <=> ADP + Orthophosphate + Oxaloacetate (R00344, EC 6.4.1.1). Catalysed by pyruvate carboxylase subunit A: Metig_1368.
Step 3: Oxaloacetate => (S)-Malate. (S)-Malate + NAD+ <=> Oxaloacetate + NADH + H+ (R00342, EC 1.1.1.37). Catalysed by malate dehydrogenase: Metig_0031.
Step 4: (S)-Malate <=> Fumarate. Reaction R01082.
Step 5: Fumarate <=> Succinate. Reaction R10660.
Step 6: Succinate => Succinyl-CoA. Reaction R00405.
Step 7: Succinyl-CoA => 2-Oxoglutarate. 2 Reduced ferredoxin + Succinyl-CoA + CO2 + 2 H+ <=> 2 Oxidized ferredoxin + 2-Oxoglutarate + CoA (R01197, EC 1.2.7.11, 1.2.7.3). Catalysed by 2-oxoglutarate/2-oxoacid ferredoxin oxidoreductase subunit alpha: Metig_1090; 2-oxoglutarate/2-oxoacid ferredoxin oxidoreductase subunit beta: Metig_1429.

Further reactions
* Acetoacetyl-CoA => Acetyl-CoA. 2 Acetyl-CoA <=> CoA + Acetoacetyl-CoA (R00238, EC 2.3.1.9). Catalysed by acetyl-CoA C-acetyltransferase: Metig_1443.
* Pyruvate => Phosphoenolpyruvate. ATP + Pyruvate + H2O <=> AMP + Phosphoenolpyruvate + Orthophosphate (R00199, EC 2.7.9.2). Catalysed by pyruvate, water dikinase: Metig_0773.
* CO2 => CO. CO + H2O + 2 Oxidized ferredoxin <=> CO2 + 2 Reduced ferredoxin + 2 H+ (R07157, EC 1.2.7.4). Catalysed by anaerobic carbon-monoxide dehydrogenase iron sulfur subunit: Metig_0289, Metig_1357, Metig_1358, Metig_1379; anaerobic carbon-monoxide dehydrogenase catalytic subunit: Metig_0288, Metig_0357.
* CO + 5-Methyltetrahydrofolate => Acetyl-CoA + Tetrahydrofolate. Tetrahydrofolate + Acetyl-CoA <=> 5-Methyltetrahydrofolate + CoA + CO (R10243, EC 2.1.1.258, 2.3.1.169). Catalysed by acetyl-CoA decarbonylase/synthase, CODH/ACS complex subunit delta: Metig_1085; acetyl-CoA decarbonylase/synthase, CODH/ACS complex subunit gamma: Metig_1086.

Modules complete in this genome
* Incomplete reductive citrate cycle, acetyl-CoA => oxoglutarate (M00620)
